Glycerol degradation via glycerol kinase pathway in Rhizobium giardinii

Class: Polyol metabolism. Proteins placed by automatic annotation (unreviewed entries).

Sub-pathway: sn-glycerol 3-phosphate from glycerol
Step 1 of 1: glycerol kinase (EC 2.7.1.30). Genes: glpK (GGD55_000998, A0A7W8U9D1), glpK (GGD55_002436, A0A7W8UAE1)
  glycerol + ATP = sn-glycerol 3-phosphate + ADP + H(+) [RHEA:21644]
